# Protein homeostasis > proteolysis > metallopeptidase activities > M16 families

Organism: Setaria italica
Source: MapMan bin assignment (PLAZA 5.0)

Protein homeostasis > proteolysis > metallopeptidase activities > M16 families > peptidase (PQQL-like) (1):
Seita.5G201400

Protein homeostasis > proteolysis > metallopeptidase activities > M16 families > peptidase (Nardilysin-like) (3):
Seita.2G359600, Seita.9G412600, Seita.5G339500

Identifier: 19.4.5.4
Parent bin: Protein homeostasis > proteolysis > metallopeptidase activities
Child terms with annotated genes: Protein homeostasis > proteolysis > metallopeptidase activities > M16 families > peptidase (PQQL-like) (1); Protein homeostasis > proteolysis > metallopeptidase activities > M16 families > peptidase (Nardilysin-like) (3)
